thiosulfate disproportionation IV (rhodanese)

Organism: Boechera stricta
Source: BstrictaCyc enzyme list, placed on PMN pathways by enzyme name (computationally predicted pathway/genome database)

Identifier: PWY-5350
Pathway class: Thiosulfate Disproportionation
Evidence in the reference record: experimental

Summary (from the reference record of this pathway):
Cyanide may be produced in plants during a number of biochemical processes including cyanogenic glucoside degradation and ethylene biosynthesis I (plants) (rev in ). Cyanide is quite toxic and plants need mechanisms to protect themselves from this compound. β-cyanoalanine synthases appear to play a primary role in cyanide detoxification in plants (shown in the cyanide degradation pathway), however, other mechansims, such as the thiosulfanate disproportionation depicted in this pathway, may also be part of the cyanide detoxification process. Although the majority of cyanide may be actively metabolised by plants, cyanide may also contribute to the regulation of several plant processes such as ethylene biosynthesis, nitrate assimiliation, and seed germination. Arabidopsis plants have been shown to have thiosulfate sulfurtransferase activity that increases during the 5th and 6th week of the plant growth period [PMID 17408957]. Several sulfurtransferase enzymes have been shown to accept thiosulfate as a substrate in vitro, including ST1 (3-mercaptopyruvate sulfurtransferase), ST2 (3-mercaptopyruvate sulfurtransferase), and ST16 (sulfurtransferase), however, based on their low activity with this substrate, these are not good candidates for participating in this pathway in vivo [PMID 12482606, 10951223]. However, STR18 shows a high degree of activity in vitro [PMID 12482606] and its expression levels are only detectable in 5 and 6 week-old plants, closely matching the rise in thiosulfate sulfurtransferase activity observed in mature plants [PMID 17408957].

Steps:
1. thiosulfate + hydrogen cyanide => 2 H+ + sulfite + thiocyanate (EC 2.8.1.1; THIOSULFATE-SULFURTRANSFERASE-RXN; location: periplasm (sensu Gram-negative Bacteria), cytosol)
   enzyme: thiosulfate sulfurtransferase, encoded by Bostr.7867s1440, Bostr.7128s0253, Bostr.0568s0028, Bostr.0568s0014, Bostr.20129s0358

Genes (5): Bostr.7867s1440, Bostr.7128s0253, Bostr.0568s0028, Bostr.0568s0014, Bostr.20129s0358
